# Isoflavonoid biosynthesis - Rhodamnia argentea (silver malletwood)
KEGG pathway rarg00943
Organism: Rhodamnia argentea (silver malletwood) (Eukaryotes > Plants > Eudicots > Myrtle family)
Genes are placed on KEGG's reference pathway by orthology. The organism may not use every step.
Class: Metabolism > Biosynthesis of other secondary metabolites

[Reactions]
Formononetin => 2'-Hydroxyformononetin. Formononetin + [Reduced NADPH---hemoprotein reductase] + Oxygen <=> 2'-Hydroxyformononetin + [Oxidized NADPH---hemoprotein reductase] + H2O (R06560, EC 1.14.14.89, 1.14.14.90). Catalysed by isoflavone/4'-methoxyisoflavone 2'-hydroxylase: 115742081, 115742082, 115742150, 115747047, 115747052, 115747053, 115747085, 115747086.
Daidzein => 2'-Hydroxydaidzein. Daidzein + [Reduced NADPH---hemoprotein reductase] + Oxygen <=> 2'-Hydroxydaidzein + [Oxidized NADPH---hemoprotein reductase] + H2O (R06606, EC 1.14.14.90). Catalysed by isoflavone/4'-methoxyisoflavone 2'-hydroxylase: 115742081, 115742082, 115742150, 115747047, 115747052, 115747053, 115747085, 115747086.
Pseudobaptigenin => 2',7-Dihydroxy-4',5'-methylenedioxyisoflavone. Pseudobaptigenin + [Reduced NADPH---hemoprotein reductase] + Oxygen <=> 2',7-Dihydroxy-4',5'-methylenedioxyisoflavone + [Oxidized NADPH---hemoprotein reductase] + H2O (R07746, EC 1.14.14.90). Catalysed by isoflavone/4'-methoxyisoflavone 2'-hydroxylase: 115742081, 115742082, 115742150, 115747047, 115747052, 115747053, 115747085, 115747086.
Liquiritigenin => 7,4'-Dihydroxyflavone. Liquiritigenin + [Reduced NADPH---hemoprotein reductase] + Oxygen <=> 7,4'-Dihydroxyflavone + [Oxidized NADPH---hemoprotein reductase] + 2 H2O (R12277, EC 1.14.19.76). Catalysed by flavone synthase II: 115752204.
Naringenin => Apigenin. Naringenin + [Reduced NADPH---hemoprotein reductase] + Oxygen <=> Apigenin + [Oxidized NADPH---hemoprotein reductase] + 2 H2O (R12278, EC 1.14.19.76). Catalysed by flavone synthase II: 115752204.
Biochanin A => 2'-Hydroxybiochanin A. Biochanin A + [Reduced NADPH---hemoprotein reductase] + Oxygen <=> 2'-Hydroxybiochanin A + [Oxidized NADPH---hemoprotein reductase] + H2O (R06561, EC 1.14.14.90). Catalysed by isoflavone/4'-methoxyisoflavone 2'-hydroxylase: 115742081, 115742082, 115742150, 115747047, 115747052, 115747053, 115747085, 115747086.
Genistein => 2'-Hydroxygenistein. Genistein + [Reduced NADPH---hemoprotein reductase] + Oxygen <=> 2'-Hydroxygenistein + [Oxidized NADPH---hemoprotein reductase] + H2O (R06607, EC 1.14.14.90). Catalysed by isoflavone/4'-methoxyisoflavone 2'-hydroxylase: 115742081, 115742082, 115742150, 115747047, 115747052, 115747053, 115747085, 115747086.
